Molybdopterin biosynthesis in Commensalibacter papalotli (ex Servin-Garciduenas et al. 2014)

Class: Cofactor biosynthesis. Proteins placed by automatic annotation (unreviewed entries).

Member: molybdopterin synthase (EC 2.8.1.12). Genes: COMX_07405 (W7DKC8)
  2 [molybdopterin-synthase sulfur-carrier protein]-C-terminal-Gly-aminoethanethioate + cyclic pyranopterin phosphate + H2O = molybdopterin + 2 [molybdopterin-synthase sulfur-carrier protein]-C-terminal Gly-Gly + 2 H(+) [RHEA:26333]
Member: molybdopterin adenylyltransferase (EC 2.7.7.75). Genes: mogA (COMX_07420, W7DSC2)
  molybdopterin + ATP + H(+) = adenylyl-molybdopterin + diphosphate [RHEA:31331]
Member: molybdopterin molybdotransferase (EC 2.10.1.1). Genes: COMX_07415 (W7DYN3)
  adenylyl-molybdopterin + molybdate = Mo-molybdopterin + AMP + H(+) [RHEA:35047]
Member: GTP 3',8-cyclase (EC 4.1.99.22). Genes: moaA (COMX_07425, W7E435)
  GTP + AH2 + S-adenosyl-L-methionine = (8S)-3',8-cyclo-7,8-dihydroguanosine 5'-triphosphate + 5'-deoxyadenosine + L-methionine + A + H(+) [RHEA:49576]
Member: cyclic pyranopterin monophosphate synthase (EC 4.6.1.17). Genes: moaC (COMX_07395, W7DSB8)
  (8S)-3',8-cyclo-7,8-dihydroguanosine 5'-triphosphate = cyclic pyranopterin phosphate + diphosphate [RHEA:49580]
